7-cyano-7-deazaguanine biosynthesis in Planosporangium mesophilum

Class: Purine metabolism. Proteins placed by automatic annotation (unreviewed entries).

Member: 6-carboxytetrahydropterin synthase (EC 4.1.2.50). Genes: Pme01_53600 (A0A8J3TF77)
  7,8-dihydroneopterin 3'-triphosphate + H2O = 6-carboxy-5,6,7,8-tetrahydropterin + triphosphate + acetaldehyde + 2 H(+) [RHEA:27966]
